Organism: Cucumis sativus
Source: PlantRegMap
Method: promoter scan with the factor's binding motif, no further support

Genes with the motif in their promoter (113):
Cucsa.001310 Cucsa.010600 Cucsa.010930 Cucsa.022820 Cucsa.024000 Cucsa.038820 Cucsa.041630 Cucsa.042550 Cucsa.043310 Cucsa.044720 Cucsa.048430 Cucsa.048610 Cucsa.048850 Cucsa.049960 Cucsa.050240 Cucsa.058100 Cucsa.067550 Cucsa.072710 Cucsa.073040 Cucsa.077650 Cucsa.085670 Cucsa.086190 Cucsa.086730 Cucsa.090150 Cucsa.090810
Cucsa.090870 Cucsa.090930 Cucsa.092240 Cucsa.095720 Cucsa.095980 Cucsa.096550 Cucsa.098000 Cucsa.101920 Cucsa.108690 Cucsa.109080 Cucsa.111270 Cucsa.112780 Cucsa.114190 Cucsa.117830 Cucsa.122050 Cucsa.123020 Cucsa.123390 Cucsa.125390 Cucsa.134580 Cucsa.134790 Cucsa.140450 Cucsa.148250 Cucsa.148910 Cucsa.149520 Cucsa.156040
Cucsa.158420 Cucsa.160210 Cucsa.160870 Cucsa.160960 Cucsa.174690 Cucsa.176000 Cucsa.176740 Cucsa.178400 Cucsa.180700 Cucsa.182160 Cucsa.195650 Cucsa.198540 Cucsa.198780 Cucsa.200150 Cucsa.205430 Cucsa.232080 Cucsa.232240 Cucsa.235780 Cucsa.239690 Cucsa.241210 Cucsa.241300 Cucsa.252390 Cucsa.253620 Cucsa.254540 Cucsa.254710
Cucsa.254890 Cucsa.255790 Cucsa.255820 Cucsa.256600 Cucsa.258690 Cucsa.263510 Cucsa.275450 Cucsa.282100 Cucsa.282860 Cucsa.283380 Cucsa.283840 Cucsa.284880 Cucsa.284950 Cucsa.285500 Cucsa.288830 Cucsa.288970 Cucsa.308410 Cucsa.311840 Cucsa.332420 Cucsa.334160 Cucsa.334170 Cucsa.341390 Cucsa.346060 Cucsa.350920 Cucsa.351250
Cucsa.352690 Cucsa.360480 Cucsa.364700 Cucsa.367080 Cucsa.376280 Cucsa.381330 Cucsa.383500 Cucsa.384920 Cucsa.388150 Cucsa.388740 Cucsa.394290 Cucsa.395230 Cucsa.398300

Regulon: Cucsa.196850 targets
